Organism: Acinetobacter nectaris CIP 110549. Proteins placed by automatic annotation (unreviewed entries).

Member: phosphogluconate dehydratase (EC 4.2.1.12). Genes: edd (P256_02367, V2TIM0)
  6-phospho-D-gluconate = 2-dehydro-3-deoxy-6-phospho-D-gluconate + H2O [RHEA:17277]

Pathway: Entner-Doudoroff pathway (carbohydrate metabolism) in Acinetobacter nectaris CIP 110549.
